Sulfite reduction in Campylobacter aviculae

Class: Sulfur metabolism. Proteins placed by automatic annotation (unreviewed entries).

Other members. Genes: CQA76_06830 (A0A4U7BHD3)
